Ubiquinone biosynthesis in Halomonas binhaiensis

Class: Cofactor biosynthesis. Proteins placed by automatic annotation (unreviewed entries).

Member: chorismate lyase (EC 4.1.3.40). Genes: ubiC (E4T21_20710, A0A5C1NNQ5)
  chorismate = 4-hydroxybenzoate + pyruvate [RHEA:16505]
Member: 4-hydroxybenzoate polyprenyltransferase (EC 2.5.1.39). Genes: ubiA (E4T21_20705, A0A5C1NMQ1)
  all-trans-octaprenyl diphosphate + 4-hydroxybenzoate = 4-hydroxy-3-(all-trans-octaprenyl)benzoate + diphosphate [RHEA:27782]
Member: 2-methoxy-6-polyprenyl-1,4-benzoquinol methylase (EC 2.1.1.201); demethylmenaquinone methyltransferase (EC 2.1.1.163). Genes: ubiE (E4T21_03140, A0A5C1NDC9)
  a 2-methoxy-6-(all-trans-polyprenyl)benzene-1,4-diol + S-adenosyl-L-methionine = a 5-methoxy-2-methyl-3-(all-trans-polyprenyl)benzene-1,4-diol + S-adenosyl-L-homocysteine + H(+) [RHEA:28286]
  a 2-demethylmenaquinol + S-adenosyl-L-methionine = a menaquinol + S-adenosyl-L-homocysteine + H(+) [RHEA:42640]
Member: 4-hydroxy-3-polyprenylbenzoate decarboxylase (EC 4.1.1.98). Genes: ubiD (E4T21_03045, A0A5C1NEJ8)
  a 4-hydroxy-3-(all-trans-polyprenyl)benzoate + H(+) = a 2-(all-trans-polyprenyl)phenol + CO2 [RHEA:41680]
Member: 3-demethylubiquinol 3-O-methyltransferase (EC 2.1.1.64); 2-polyprenyl-6-hydroxyphenol methylase (EC 2.1.1.222). Genes: ubiG (E4T21_10020, A0A5C1NIF7)
  a 3-demethylubiquinol + S-adenosyl-L-methionine = a ubiquinol + S-adenosyl-L-homocysteine + H(+) [RHEA:44380]
  a 3-(all-trans-polyprenyl)benzene-1,2-diol + S-adenosyl-L-methionine = a 2-methoxy-6-(all-trans-polyprenyl)phenol + S-adenosyl-L-homocysteine + H(+) [RHEA:31411]
Member: 3-demethoxyubiquinol 3-hydroxylase (EC 1.14.99.60). Genes: coq7 (E4T21_03560, A0A5C1NG76)
  a 5-methoxy-2-methyl-3-(all-trans-polyprenyl)benzene-1,4-diol + AH2 + O2 = a 3-demethylubiquinol + A + H2O [RHEA:50908]
Other members. Genes: ubiB (E4T21_03130, A0A5C1NAC1), ubiK (E4T21_00245, A0A5C1NDN0), ubiM (E4T21_10080, A0A5C1NGT0), E4T21_20240 (A0A5C1NJX8), ubiH (E4T21_20245, A0A5C1NLS7), ubiJ (E4T21_03135, A0A5C1NN53)
